One subsystem of EMBL GEMs Friedmanniella flava CGMCC 4 6856, a genome-scale metabolic model of Friedmanniella flava CGMCC 4 6856: 4 reactions and 4 genes.
The model file names no subsystems; reactions are grouped by the subsystem or pathway that their identifiers have in BiGG, VMH, KEGG or MetaCyc, so a group may be only a fragment of its pathway.

reaction | equation | compartment | EC | gene rule | PMID
Adenylate kinase (Inorganic triphosphate) | AMP + Inorganic triphosphate <-> ADP + Diphosphate | cytosol | 2.7.4.3 | WP_091185061.1 | -
CMP deaminase | CMP + H+ + H2O -> Ammonium + UMP | cytosol | 3.5.4.12 | WP_091178508.1 | -
CTP synthase  NH3 | ATP + Ammonium + UTP -> ADP + CTP + 2 H+ + Phosphate | cytosol | 6.3.4.2 | WP_091185869.1 | -
5-Methylcytosine aminohydrolase | H+ + H2O + 5-Methylcytosine <-> Ammonium + Thymine | cytosol | 3.5.4.1 | WP_091177873.1 | -

Subsystem: Nucleotide Metabolism